Organism: Paractinoplanes atraurantiacus. Proteins placed by automatic annotation (unreviewed entries).

Sub-pathway: L-cysteine from L-homocysteine and L-serine
Step 1 of 2: cystathionine beta-synthase (EC 4.2.1.22). Genes: SAMN05421748_10328 (A0A285GXC3)
  L-homocysteine + L-serine = L,L-cystathionine + H2O [RHEA:10112]

Pathway: L-cysteine biosynthesis (amino-acid biosynthesis) in Paractinoplanes atraurantiacus.
